L-lysine biosynthesis via AAA pathway in Aaosphaeria arxii CBS 175.79

Class: Amino-acid biosynthesis. Proteins placed by automatic annotation (unreviewed entries).

Sub-pathway: L-alpha-aminoadipate from 2-oxoglutarate
Step 1 of 5: homocitrate synthase (EC 2.3.3.14). Genes: BU24DRAFT_379247 (A0A6A5XB37)
  acetyl-CoA + 2-oxoglutarate + H2O = (2R)-homocitrate + CoA + H(+) [RHEA:12929]
Step 3 of 5: homoaconitate hydratase (EC 4.2.1.36). Genes: BU24DRAFT_432951 (A0A6A5XR24)
  (2R,3S)-homoisocitrate = cis-homoaconitate + H2O [RHEA:15485]

Sub-pathway: L-lysine from L-alpha-aminoadipate (fungal route)
Step 1 of 3: L-2-aminoadipate reductase (EC 1.2.1.95); L-aminoadipate-semialdehyde dehydrogenase (EC 1.2.1.31). Genes: BU24DRAFT_343824 (A0A6A5XVL4)
  (S)-2-amino-6-oxohexanoate + AMP + diphosphate + NADP(+) = L-2-aminoadipate + NADPH + ATP + H(+) [RHEA:46936]
  (S)-2-amino-6-oxohexanoate + NADP(+) + H2O = L-2-aminoadipate + NADPH + 2 H(+) [RHEA:12304]
  (S)-2-amino-6-oxohexanoate + NAD(+) + H2O = L-2-aminoadipate + NADH + 2 H(+) [RHEA:12308]
Step 3 of 3: saccharopine dehydrogenase (NAD(+), L-lysine-forming) (EC 1.5.1.7). Genes: BU24DRAFT_55203 (A0A6A5XBK9)
  L-saccharopine + NAD(+) + H2O = L-lysine + 2-oxoglutarate + NADH + H(+) [RHEA:12440]
